Organism: Flagellimonas nanhaiensis. Proteins placed by automatic annotation (unreviewed entries).

Sub-pathway: heme O from protoheme
Step 1 of 1: heme o synthase (EC 2.5.1.141). Genes: cyoE (DX873_13835, A0A371JP27)
  heme b + (2E,6E)-farnesyl diphosphate + H2O = Fe(II)-heme o + diphosphate [RHEA:28070]

Pathway: heme O biosynthesis (porphyrin-containing compound metabolism) in Flagellimonas nanhaiensis.
